Cobalamin transport and metabolism - Thermaerobacter sp. FW80
KEGG pathway thef04980
Organism: Thermaerobacter sp. FW80 (Prokaryotes > Bacteria > Clostridia > Thermaerobacter)
Projected from a reference pathway through KEGG orthologs, so not all of it need apply to this organism.
Class: Organismal Systems > Digestive system

## Interactions and regulation (reference wiring, genes placed by orthology)
  E1B22_04145 [MMAB] activates Cob(II)alamin by binding.
  Cobamide coenzyme binds meaB.

## Genes
  E1B22_04145: cob(I)yrinic acid a,c-diamide adenosyltransferase [K00798; EC 2.5.1.17]
  meaB (E1B22_09905): methylmalonyl Co-A mutase-associated GTPase MeaB [K07588; EC 3.6.5.-]
